# Drug metabolism - cytochrome P450 - Takifugu rubripes (torafugu)
KEGG pathway tru00982
Organism: Takifugu rubripes (torafugu) (Eukaryotes > Animals > Fishes > other Teleostei)
The steps and any description are KEGG's general ones. This genome's genes are matched to them by orthology.
Class: Metabolism > Xenobiotics biodegradation and metabolism

Reactions
- Morphine (BAN) => Morphine-3-glucuronide. Morphine + UDP-glucuronate <=> Morphine-3-glucuronide + UDP (R08262, EC 2.4.1.17). Catalysed by glucuronosyltransferase: 101076537, ugt5d1 (101076061), ugt5g1 (101076616), ugt1a1 (101079875), 101078758, 101079977, 101068092, 101063771, 101078725, 115250820, 115252147, 105418373, 115252165, 115252173, 101078215, 101071697.
- Morphine (BAN) => Morphine-6-glucuronide. Morphine + UDP-glucuronate <=> Morphine-6-glucuronide + UDP (R08263, EC 2.4.1.17). Catalysed by glucuronosyltransferase: 101076537, ugt5d1, ugt5g1, ugt1a1, 101078758, 101079977, 101068092, 101063771, 101078725, 115250820, 115252147, 105418373, 115252165, 115252173, 101078215, 101071697.
- Codeine (USP) => Codeine-6-glucuronide. UDP-glucuronate + Codeine <=> UDP + Codeine-6-glucuronide (R08261, EC 2.4.1.17). Catalysed by glucuronosyltransferase: 101076537, ugt5d1, ugt5g1, ugt1a1, 101078758, 101079977, 101068092, 101063771, 101078725, 115250820, 115252147, 105418373, 115252165, 115252173, 101078215, 101071697.
- Tamoxifen (INN) => Tamoxifen N-oxide. Tamoxifen + Oxygen + NADPH + H+ <=> Tamoxifen N-oxide + NADP+ + H2O (R08266, EC 1.14.13.8). Catalysed by dimethylaniline monooxygenase (N-oxide forming) / hypotaurine monooxygenase: 101062866, 101062427, fmo (445962), 101063308, 101063085, 105416931, 101075967.
- Aldophosphamide => 4-Glutathionyl cyclophosphamide. Aldophosphamide + Glutathione <=> 4-Glutathionyl cyclophosphamide + H2O (R08280, EC 2.5.1.18). Catalysed by glutathione S-transferase: 101074398, mgst3b (101075287), 101072457, gsto1 (101079429), gstr (101065359), 101065590, 101065820, gstt2 (101063909), gstt1a (101068776), mgst3a (101076227), 101071930; glutathione S-transferase kappa 1: gstk1 (101072145).
- Aldophosphamide => Alcophosphamide. Aldophosphamide + NADH + H+ <=> Alcophosphamide + NAD+ (R08281, EC 1.1.1.1). Catalysed by S-(hydroxymethyl)glutathione dehydrogenase / alcohol dehydrogenase: 101064925, 101080063, 101069641, 101078894, 115247913, 115248527, 115248537, 115247850.
- Aldophosphamide => Carboxyphosphamide. Aldophosphamide + NAD+ + H2O <=> Carboxyphosphamide + NADH + H+ (R08282, EC 1.2.1.5). Catalysed by aldehyde dehydrogenase (NAD(P)+): aldh3b4 (101077066), aldh3b1 (101065057).
- Aldophosphamide => Carboxyphosphamide. Aldophosphamide + NADP+ + H2O <=> Carboxyphosphamide + NADPH + H+ (R08283, EC 1.2.1.5). Catalysed by aldehyde dehydrogenase (NAD(P)+): aldh3b4, aldh3b1.
- 2-Phenyl-1,3-propanediol monocarbamate => 3-Carbamoyl-2-phenylpropionaldehyde. 2-Phenyl-1,3-propanediol monocarbamate + NAD+ <=> 3-Carbamoyl-2-phenylpropionaldehyde + NADH + H+ (R08306, EC 1.1.1.1). Catalysed by S-(hydroxymethyl)glutathione dehydrogenase / alcohol dehydrogenase: 101064925, 101080063, 101069641, 101078894, 115247913, 115248527, 115248537, 115247850.
- 3-Carbamoyl-2-phenylpropionaldehyde => 3-Carbamoyl-2-phenylpropionic acid. 3-Carbamoyl-2-phenylpropionaldehyde + NAD+ + H2O <=> 3-Carbamoyl-2-phenylpropionic acid + NADH + H+ (R08307, EC 1.2.1.5). Catalysed by aldehyde dehydrogenase (NAD(P)+): aldh3b4, aldh3b1.
- 4-Hydroxy-5-phenyltetrahydro-1,3-oxazin-2-one => 5-Phenyl-1,3-oxazinane-2,4-dione. 4-Hydroxy-5-phenyltetrahydro-1,3-oxazin-2-one + NAD+ <=> 5-Phenyl-1,3-oxazinane-2,4-dione + NADH + H+ (R08310, EC 1.1.1.1). Catalysed by S-(hydroxymethyl)glutathione dehydrogenase / alcohol dehydrogenase: 101064925, 101080063, 101069641, 101078894, 115247913, 115248527, 115248537, 115247850.
- Didemethylcitalopram => Citalopram aldehyde. Didemethylcitalopram + H2O + Oxygen <=> Citalopram aldehyde + Ammonia + Hydrogen peroxide (R08348, EC 1.4.3.4). Catalysed by monoamine oxidase: maoa (101063937), 105416526.
- Citalopram aldehyde => Citalopram propionic acid. Citalopram aldehyde + H2O + Oxygen <=> Citalopram propionic acid + Hydrogen peroxide (R08349, EC 1.2.3.1). Catalysed by aldehyde oxidase: aox6 (101069055).
- Demethylcitalopram => Citalopram aldehyde. Demethylcitalopram + Oxygen + H2O <=> Citalopram aldehyde + Methylamine + Hydrogen peroxide (R08347, EC 1.4.3.4). Catalysed by monoamine oxidase: maoa, 105416526.
- Citalopram (USP/INN) => Citalopram aldehyde. Citalopram + Oxygen + H2O <=> Citalopram aldehyde + Dimethylamine + Hydrogen peroxide (R08346, EC 1.4.3.4). Catalysed by monoamine oxidase: maoa, 105416526.

Compounds on the reference map, across all species
Acrolein; Morphine; Hydroxytamoxifen; Codeine; Chloroacetaldehyde; Carbamazepine; Ifosfamide; Lidocaine; Tamoxifen; Methadone; Valproic acid; Oxcarbazepine; 10-Hydroxycarbazepine; Dihydroxycarbazepine; Carbamazepine-10,11-epoxide; Felbamate; Citalopram; 4-Hydroxycyclophosphamide; 4-Ketocyclophosphamide; Aldophosphamide; Carboxyphosphamide; Phosphoramide mustard; Cyclophosphamide; Levomethadyl acetate; 2,6-Dimethylaniline; 4-Glutathionyl cyclophosphamide; Normorphine; alpha-Hydroxytamoxifen; Tamoxifen N-oxide; N-Desmethyltamoxifen; Endoxifen; N,N-Didesmethyltamoxifen; alpha-Hydroxy-N-desmethyltamoxifen; Dechloroethylcyclophosphamide; Alcophosphamide; Nornitrogen mustard; 4-Hydroxyifosfamide; 4-Ketoifosfamide; 2-Dechloroethylifosfamide; Aldoifosfamide; Carboxyifosfamide; Alcoifosfamide; Isophosphoramide mustard; 3-Hydroxylidocaine; Monoethylglycinexylidide; Glycinexylidide; 4-Hydroxy-2,6-dimethylaniline; 2-Amino-3-methylbenzoate; 3-Hydroxymonoethylglycinexylidide; Norcodeine; Codeine-6-glucuronide; Morphine-6-glucuronide; 2-Hydroxyfelbamate; p-Hydroxyfelbamate; 2-Phenyl-1,3-propanediol monocarbamate; 3-Carbamoyl-2-phenylpropionaldehyde; 3-Carbamoyl-2-phenylpropionic acid; Atropaldehyde; 4-Hydroxy-5-phenyltetrahydro-1,3-oxazin-2-one; 5-Phenyl-1,3-oxazinane-2,4-dione; 2-Hydroxycarbamazepine; 3-Hydroxycarbamazepine; 2,3-Dihydroxycarbamazepine; 2-Hydroxyiminostilbene; 2H-Dibenz[b,f]azepin-2-one; Carbamazepine-o-quinone; Citalopram N-oxide; Demethylcitalopram; Didemethylcitalopram; Citalopram propionic acid; Citalopram aldehyde; Morphine-3-glucuronide; 2-n-Propyl-4-pentenoic acid; 4-Hydroxyvalproic acid; 5-Hydroxyvalproic acid; 3-Hydroxyvalproic acid; 3-Oxovalproic acid; 2-n-Propyl-2-pentenoic acid; 2-n-Propyl-3-pentenoic acid; 2-n-Propyl-4-oxopentanoic acid; 2-Propyl-2,4-pentadienoic acid; 2-Propylsuccinic acid; 2-Propylglutaric acid; 2-Ethylidene-1,5-dimethyl-3,3-diphenylpyrrolidine; 2-Ethyl-5-methyl-3,3-diphenyl-1-pyrroline; L-alpha-Acetyl-N-normethadol; L-alpha-Acetyl-N,N-dinormethadol
